Dimethylallyl diphosphate biosynthesis in Pseudomonas kuykendallii

Class: Isoprenoid biosynthesis. Proteins placed by automatic annotation (unreviewed entries).

Sub-pathway: dimethylallyl diphosphate from (2E)-4-hydroxy-3-methylbutenyl diphosphate
Step 1 of 1: 4-hydroxy-3-methylbut-2-enyl diphosphate reductase (EC 1.17.7.4). Genes: ispH (SAMN05216287_1576, A0A1H2WK54)
  isopentenyl diphosphate + 2 oxidized [2Fe-2S]-[ferredoxin] + H2O = (2E)-4-hydroxy-3-methylbut-2-enyl diphosphate + 2 reduced [2Fe-2S]-[ferredoxin] + 2 H(+) [RHEA:24488]
  dimethylallyl diphosphate + 2 oxidized [2Fe-2S]-[ferredoxin] + H2O = (2E)-4-hydroxy-3-methylbut-2-enyl diphosphate + 2 reduced [2Fe-2S]-[ferredoxin] + 2 H(+) [RHEA:24825]
